AGORA2 Planococcus massiliensis DSM 28915: Tyrosine metabolism
Organism: Planococcus massiliensis DSM 28915
4 reactions and 7 genes.
Reactions are grouped by the subsystem they have in other AGORA2 strains.

1. Fumarylacetoacetase (FUMAC), EC 3.7.1.2
   4-fumarylacetoacetate(2-) + H2O -> Acetoacetate + Fumarate + H+  (cytoplasm)
   Genes: BN1080_RS05620
   Rhea 10247; KEGG R01364; MetaNetX MNXR99706

2. prephenate dehydrogenase (PPND), EC 1.3.1.12
   NAD+ + Prephenate -> 3-(4-hydroxyphenyl)pyruvate + CO2 + NADH  (cytoplasm)
   Genes: BN1080_RS07435 or BN1080_RS07440
   MetaNetX MNXR4402

3. Tyrosine Transaminase (TYRTA), EC 2.6.1.1, 2.6.1.5, 2.6.1.57, 2.6.1.9
   2-Oxoglutarate + L-tyrosine <-> 3-(4-hydroxyphenyl)pyruvate + L-glutamate  (cytoplasm)
   Genes: BN1080_RS00985 or BN1080_RS07540 or BN1080_RS12995 or (BN1080_RS15760 and BN1080_RS15760)
   KEGG R00734; MetaNetX MNXR105000

4. PrephenateNADP+ oxidoreductase(decarboxylating) (PPND2), EC 1.3.1.13
   NADP+ + Prephenate -> 3-(4-hydroxyphenyl)pyruvate + CO2 + NADPH  (cytoplasm)
   Genes: BN1080_RS07435
   MetaNetX MNXR4403

Genes: BN1080_RS05620, BN1080_RS07435, BN1080_RS07440, BN1080_RS00985, BN1080_RS07540, BN1080_RS12995, BN1080_RS15760